EMBL GEMs Chryseobacterium gregarium DSM 19109: Methionine Metabolism
Organism: Chryseobacterium gregarium DSM 19109
20 reactions and 11 genes.
The model file names no subsystems; reactions are grouped by the subsystem or pathway that their identifiers have in BiGG, VMH, KEGG or MetaCyc, so a group may be only a fragment of its pathway.

reaction | equation | compartment | EC | gene rule | PMID
Homoserine O trans acetylase | Acetyl-CoA + L-Homoserine <=> CoA + O Acetyl L homoserine | cytosol | 2.3.1.31 | WP_027387148.1 | -
O acetylhomoserine  thiol  lyase | Hydrogen sulfide + O Acetyl L homoserine => Acetate + H+ + L-Homocysteine | cytosol | 2.5.1.49 | WP_027385787.1 | -
Adenosylhomocysteinase | S-Adenosyl-L-homocysteine + H2O <=> Adenosine + L-Homocysteine | cytosol | 3.3.1.1 | WP_027385913.1 | -
Cystathionine beta synthase | L-Homocysteine + L-Serine => L-Cystathionine + H2O | cytosol | 4.2.1.22 | WP_027385408.1 or WP_027385830.1 | -
Cystathionine g lyase | L-Cystathionine + H2O => 2-Oxobutanoate + L-Cysteine + Ammonium | cytosol | 4.4.1.1 | WP_027385787.1 | -
Metb1 | L-Cysteine + O Acetyl L homoserine => Acetate + L-Cystathionine + H+ | cytosol | 2.5.1.48 | WP_027385787.1 | -
O-succinylhomoserine lyase (L-cysteine) | L-Cysteine + O-Succinyl-L-homoserine => L-Cystathionine + H+ + Succinate | cytosol | 2.5.1.48 | WP_027385787.1 or (WP_027385787.1 and WP_027387146.1) | -
Methionine synthase | 5-Methyltetrahydrofolate + L-Homocysteine => H+ + L-Methionine + 5,6,7,8-Tetrahydrofolate | cytosol | 2.1.1.13 | WP_027387144.1 | -
Methionine adenosyltransferase | ATP + H2O + L-Methionine => S-Adenosyl-L-methionine + Phosphate + Diphosphate | cytosol | 2.5.1.6 | WP_027386992.1 | -
Cytosine 5 methyltransferase | S-Adenosyl-L-methionine + Cytosine <=> S-Adenosyl-L-homocysteine + H+ + 5-Methylcytosine | cytosol | 2.1.1.37 | - | -
S-adenosylhomocysteine nucleosidase | S-Adenosyl-L-homocysteine + H2O => Adenine + S-Ribosyl-L-homocysteine | cytosol | 3.2.2.9 | WP_027385453.1 | -
Methionine g lyase | H2O + L-Methionine => 2-Oxobutanoate + Ammonium + Methanethiol | cytosol | 4.4.1.11 | WP_027387146.1 | -
Methionine oxidation (spontaneous) | Hydrogen peroxide + L-Methionine => H2O + L-Methionine Sulfoxide | cytosol | - | none (spontaneous) | -
L-methionine-S-oxide reductase | L-Methionine Sulfoxide + Reduced thioredoxin => H2O + L-Methionine + Oxidized thioredoxin | cytosol | 1.8.4.14 | WP_027386184.1 or WP_027387379.1 | -
Methionine oxidation 2 (spontaneous) | Hydrogen peroxide + L-Methionine => H2O + L-methionine-R-sulfoxide | cytosol | - | none (spontaneous) | -
L-methionine-R-sulfoxide reductase | L-methionine-R-sulfoxide + Reduced thioredoxin => H2O + L-Methionine + Oxidized thioredoxin | cytosol | 1.8.4.14 | WP_027386184.1 | -
METS | 5-Methyltetrahydrofolate + L-Homocysteine => L-Methionine + 5,6,7,8-Tetrahydrofolate | cytosol | 2.1.1.13 | WP_027387144.1 | -
Homoserine O-succinyltransferase | L-Homoserine + Succinyl-CoA => CoA + O-Succinyl-L-homoserine | cytosol | 2.3.1.46 | - | -
O-succinylhomoserine lyase (H2S) | Hydrogen sulfide + O-Succinyl-L-homoserine => H+ + L-Homocysteine + Succinate | cytosol | 2.5.1.48 | WP_027385787.1 | -
O succinylhomoserine lyase  elimination   reversible | H2O + O-Succinyl-L-homoserine => 2-Oxobutanoate + H+ + Ammonium + Succinate | cytosol | 4.2.99.9 | WP_027385787.1 or (WP_027385787.1 and WP_027387146.1) | -

Genes: WP_027385913.1, WP_027385453.1, WP_027385787.1, WP_027385408.1, WP_027385830.1, WP_027387148.1, WP_027386992.1, WP_027387146.1, WP_027387144.1, WP_027386184.1, WP_027387379.1